A KEGG organism pathway
Organism: Capnocytophaga stomatis (Prokaryotes > Bacteria > Bacteroidota > Capnocytophaga)
Genes are placed on KEGG's reference pathway by orthology. The organism may not use every step.

Reaction sequence 1 (genes listed for only part of it):
1. Sulfur-carrier protein => Adenylyl-[sulfur-carrier protein]. Reaction R07459. No gene is listed for this step.
2. Adenylyl-[sulfur-carrier protein] => Thiocarboxy-[sulfur-carrier protein]. Reaction R07461. No gene is listed for this step.
3. New starting compound: L-Tyrosine => Iminoglycine. L-Tyrosine + S-Adenosyl-L-methionine + Reduced acceptor <=> Iminoglycine + 4-Cresol + 5'-Deoxyadenosine + L-Methionine + Acceptor (R10246, EC 4.1.99.19). Catalysed by 2-iminoacetate synthase: thiH (CGC58_09855).
4. 1-Deoxy-D-xylulose 5-phosphate + Iminoglycine + Thiocarboxy-[sulfur-carrier protein] => 2-[(2R,5Z)-2-Carboxy-4-methylthiazol-5(2H)-ylidene]ethyl phosphate. 1-Deoxy-D-xylulose 5-phosphate + Iminoglycine + Thiocarboxy-[sulfur-carrier protein] <=> 2-[(2R,5Z)-2-Carboxy-4-methylthiazol-5(2H)-ylidene]ethyl phosphate + Sulfur-carrier protein + 2 H2O (R10247, EC 2.8.1.10). Catalysed by thiazole synthase: CGC58_09860.
5. 2-[(2R,5Z)-2-Carboxy-4-methylthiazol-5(2H)-ylidene]ethyl phosphate => 2-(2-Carboxy-4-methylthiazol-5-yl)ethyl phosphate. Reaction R09977. No gene is listed for this step.
6. New starting compound: Aminoimidazole ribotide => 4-Amino-2-methyl-5-(phosphooxymethyl)pyrimidine. Aminoimidazole ribotide + S-Adenosyl-L-methionine <=> 4-Amino-2-methyl-5-(phosphooxymethyl)pyrimidine + 5'-Deoxyadenosine + L-Methionine + Formate + CO (R03472, EC 4.1.99.17). Catalysed by phosphomethylpyrimidine synthase: CGC58_09880.
7. 4-Amino-2-methyl-5-(phosphooxymethyl)pyrimidine => 4-Amino-5-hydroxymethyl-2-methylpyrimidine diphosphate. ATP + 4-Amino-2-methyl-5-(phosphooxymethyl)pyrimidine <=> ADP + 4-Amino-5-hydroxymethyl-2-methylpyrimidine diphosphate (R04509, EC 2.7.4.7). Catalysed by hydroxymethylpyrimidine/phosphomethylpyrimidine kinase: CGC58_09870.
8. 4-Amino-5-hydroxymethyl-2-methylpyrimidine diphosphate + 2-(2-Carboxy-4-methylthiazol-5-yl)ethyl phosphate => Thiamin monophosphate. 4-Amino-5-hydroxymethyl-2-methylpyrimidine diphosphate + 2-(2-Carboxy-4-methylthiazol-5-yl)ethyl phosphate <=> Thiamin monophosphate + Diphosphate + CO2 (R10712, EC 2.5.1.3). Catalysed by thiamine-phosphate pyrophosphorylase: thiE (CGC58_09865), CGC58_09875.
9. Thiamin monophosphate => Thiamin diphosphate. ATP + Thiamin monophosphate <=> ADP + Thiamin diphosphate (R00617, EC 2.7.4.16). Catalysed by thiamine-monophosphate kinase: thiL (CGC58_07030).

Reaction sequence 2 (genes listed for only part of it):
1. 5-(2-Hydroxyethyl)-4-methylthiazole => 4-Methyl-5-(2-phosphooxyethyl)thiazole. Reaction R04448. No gene is listed for this step.
2. New starting compound: 4-Amino-5-hydroxymethyl-2-methylpyrimidine => 4-Amino-2-methyl-5-(phosphooxymethyl)pyrimidine. ATP + 4-Amino-5-hydroxymethyl-2-methylpyrimidine <=> ADP + 4-Amino-2-methyl-5-(phosphooxymethyl)pyrimidine (R03471, EC 2.7.1.49). Catalysed by hydroxymethylpyrimidine/phosphomethylpyrimidine kinase: CGC58_09870.
3. 4-Amino-2-methyl-5-(phosphooxymethyl)pyrimidine => 4-Amino-5-hydroxymethyl-2-methylpyrimidine diphosphate. Reaction R04509 (CGC58_09870), as in step 7 of reaction sequence 1.
4. 4-Amino-5-hydroxymethyl-2-methylpyrimidine diphosphate + 4-Methyl-5-(2-phosphooxyethyl)thiazole => Thiamin monophosphate. 4-Amino-5-hydroxymethyl-2-methylpyrimidine diphosphate + 4-Methyl-5-(2-phosphooxyethyl)thiazole <=> Diphosphate + Thiamin monophosphate (R03223, EC 2.5.1.3). Catalysed by thiamine-phosphate pyrophosphorylase: thiE, CGC58_09875.

Further reactions:
- Glycine => Iminoglycine. Glycine + Oxygen <=> Iminoglycine + Hydrogen peroxide (R07463, EC 1.4.3.19). Catalysed by glycine oxidase: CGC58_05940.
- Thiamin monophosphate => Thiamine. Thiamin monophosphate + H2O <=> Thiamine + Orthophosphate (R02135, EC 3.1.3.1, 3.1.3.100). Catalysed by alkaline phosphatase: CGC58_06680; ribosome biogenesis GTPase / thiamine phosphate phosphatase: rsgA (CGC58_03855).
- Thiamin diphosphate => Thiamin monophosphate. Thiamin diphosphate + H2O <=> Thiamin monophosphate + Orthophosphate (R00615, EC 3.6.1.-). Catalysed by ribosome biogenesis GTPase / thiamine phosphate phosphatase: rsgA.
- Thiamin diphosphate => Thiamin triphosphate. Thiamin diphosphate + ADP <=> Thiamin triphosphate + AMP (R11319, EC 2.7.4.3). Catalysed by adenylate kinase: CGC58_07635.
- D-Glyceraldehyde 3-phosphate + Pyruvate => 1-Deoxy-D-xylulose 5-phosphate. Pyruvate + D-Glyceraldehyde 3-phosphate <=> 1-Deoxy-D-xylulose 5-phosphate + CO2 (R05636, EC 2.2.1.7). Catalysed by 1-deoxy-D-xylulose-5-phosphate synthase: CGC58_05985.
- [Enzyme]-cysteine + L-Cysteine => [Enzyme]-S-sulfanylcysteine. [Enzyme]-cysteine + L-Cysteine <=> [Enzyme]-S-sulfanylcysteine + L-Alanine (R07460, EC 2.8.1.7). Catalysed by cysteine desulfurase: CGC58_11065.

This pathway is Thiamine metabolism - Capnocytophaga stomatis.
KEGG pathway csto00730
Class: Metabolism > Metabolism of cofactors and vitamins
